A KEGG organism pathway
Organism: Raphanus sativus (radish) (Eukaryotes > Plants > Eudicots > Mustard family)
Genes are placed on KEGG's reference pathway by orthology. The organism may not use every step.

Reactions
* GM1 => GM2. GM1 + H2O <=> GM2 + D-Galactose (R06010, EC 3.2.1.23). Catalysed by beta-galactosidase: 108809100, 108854862.
* GM2 => GM3. GM2 + H2O <=> GM3 + N-Acetyl-D-galactosamine (R06004, EC 3.2.1.52). Catalysed by hexosaminidase: 108814333, 108848233, 108862246.

Name of this pathway: Glycosphingolipid biosynthesis - ganglio series - Raphanus sativus (radish)
KEGG pathway rsz00604
Class: Metabolism > Glycan biosynthesis and metabolism
